Pyruvate metabolism in Loktanella sediminum DSM 28715
Subsystem of EMBL GEMs Loktanella sediminum DSM 28715, a genome-scale metabolic model of Loktanella sediminum DSM 28715. It holds 13 reactions and 16 genes.
The model file names no subsystems; reactions are grouped by the subsystem or pathway that their identifiers have in BiGG, VMH, KEGG or MetaCyc, so a group may be only a fragment of its pathway.

reaction | equation | compartment | EC | gene rule | PMID
Acetate kinase | Acetate + ATP <-> Acetyl phosphate + ADP | cytosol | 2.7.2.15 | WP_072900549.1 | -
Phosphotransacetylase | Acetyl-CoA + Phosphate <-> Acetyl phosphate + CoA | cytosol | 2.3.1.8 | WP_072900548.1 | -
Acetyl-CoA synthetase | Acetate + ATP + CoA -> Acetyl-CoA + AMP + Diphosphate | cytosol | 6.2.1.1 | WP_072900234.1 or WP_072900272.1 | -
Acetaldehyde dehydrogenase (acetylating) | Acetaldehyde + CoA + NAD+ <-> Acetyl-CoA + H+ + NADH | cytosol | 1.2.1.10 | WP_072902998.1 | -
Acetaldehyde dehydrogenase | Acetyl-CoA + 2 H+ + 2 NADH -> CoA + Ethanol + 2 NAD+ | cytosol | - | WP_072902998.1 | -
Alcohol dehydrogenase (ethanol) | Ethanol + NAD+ <-> Acetaldehyde + H+ + NADH | cytosol | 1.1.1.71 | WP_072899636.1 or WP_072900394.1 or WP_072900683.1 or WP_072901150.1 or WP_072902998.1 or WP_072903019.1 | -
Alcohol dehydrogenase  reverse rxn  acetaldehyde   ethanol | Acetaldehyde + H+ + NADH -> Ethanol + NAD+ | cytosol | 1.1.1.71 | WP_072900394.1 or WP_072900402.1 or WP_072902998.1 or WP_072903019.1 | -
Aldose reductase (acetol) | Acetol + H+ + NADPH -> (S)-Propane-1,2-diol + NADP+ | cytosol | - | - | -
Lactate racemase | L-Lactate <-> D-Lactate | cytosol | 5.1.2.1 | - | -
D-Lactaldehyde NAD+ oxidoreductase (glutathione-formylating) | Reduced glutathione + D-Lactaldehyde + NAD+ <-> H+ + (R)-S-Lactoylglutathione + NADH | cytosol | - | WP_072900683.1 | -
Oxaloacetate decarboxylase | H+ + Oxaloacetate -> CO2 + Pyruvate | cytosol | 4.1.1.3 | WP_072898936.1 | -
Pyruvate flavodoxin oxidoreductase | CoA + H+ + Pyruvate + Flavodoxin (oxidized) - obsolete -> Acetyl-CoA + CO2 + Flavodoxin (reduced) - obsolete | cytosol | 1.2.7.-, 1.2.7.1 | (WP_072898339.1 and WP_072900134.1) or (WP_072900134.1 and WP_072900529.1) | -
Pyruvate decarboxylase | H+ + Pyruvate -> Acetaldehyde + CO2 | cytosol | 4.1.1.1 | WP_072900534.1 | -

Genes: WP_072902998.1, WP_072900549.1, WP_072900234.1, WP_072900272.1, WP_072900394.1, WP_072900402.1, WP_072903019.1, WP_072899636.1, WP_072900683.1, WP_072901150.1, WP_072898936.1, WP_072898339.1, WP_072900134.1, WP_072900529.1, WP_072900548.1, WP_072900534.1